A KEGG organism pathway
Organism: Helicobacter cholecystus (Prokaryotes > Bacteria > Campylobacterota > Helicobacter)
Projected from a reference pathway through KEGG orthologs, so not all of it need apply to this organism.

[Reactions]
* 2-Phosphoglycolate => Glycolate. 2-Phosphoglycolate + H2O <=> Glycolate + Orthophosphate (R01334, EC 3.1.3.18). Catalysed by phosphoglycolate phosphatase: ppaX (NCTC13205_00224).
* Glycolate + Oxygen <=> Glyoxylate + Hydrogen peroxide (R00475, EC 1.1.3.15). Catalysed by glycolate dehydrogenase FAD-linked subunit: NCTC13205_01262.
* Hydrogen peroxide => Oxygen. 2 Hydrogen peroxide <=> Oxygen + 2 H2O (R00009, EC 1.11.1.6). Catalysed by catalase: katA (NCTC13205_00256).
* Glycine => L-Serine. 5,10-Methylenetetrahydrofolate + Glycine + H2O <=> Tetrahydrofolate + L-Serine (R00945, EC 2.1.2.1). Catalysed by glycine hydroxymethyltransferase: glyA (NCTC13205_00447).
* Formate <=> CO2. Formate + NAD+ <=> H+ + CO2 + NADH (R00519, EC 1.17.1.9). Catalysed by formate dehydrogenase major subunit: fdhA (NCTC13205_00675); formate dehydrogenase iron-sulfur subunit: fdhB (NCTC13205_00676); formate dehydrogenase subunit gamma: fdhC (NCTC13205_00677).
* Glycolate => Glyoxylate. Glycolate + Acceptor <=> Glyoxylate + Reduced acceptor (R00476, EC 1.1.99.14). Catalysed by glycolate dehydrogenase FAD-linked subunit: NCTC13205_01262.
* L-Glutamate => L-Glutamine. ATP + L-Glutamate + Ammonia <=> ADP + Orthophosphate + L-Glutamine (R00253, EC 6.3.1.2). Catalysed by glutamine synthetase: glnA (NCTC13205_00182).
* N-Formylderivatives => Formate. 10-Formyltetrahydrofolate + H2O <=> Formate + Tetrahydrofolate (R00944, EC 3.5.1.10). Catalysed by formyltetrahydrofolate deformylase: purU (NCTC13205_00169).

Name of this pathway: Glyoxylate and dicarboxylate metabolism - Helicobacter cholecystus
KEGG pathway hcl00630
Class: Metabolism > Carbohydrate metabolism
